Target: Klhl24
Organism: Rattus norvegicus (translated from human by orthology)
Identifier: Q56A24
Protein name: Kelch-like protein 24

Regulation collected from pathway and interaction resources:
A0A0G2JSI8 regulates transcription of Klhl24 [HTRIdb; PMID 20610535]
A6K6Z2 induces transcription of Klhl24 [ARACNe-GTEx, HTRI, HTRIdb, DoRothEA confidence D; PMID 18226221]
Binding partners, no direction known: Cul3 [HINT, InnateDB; PMID 30190310, 33961781, 34591642, 21145461]; Klhl12 [HINT, HuRI, IntAct; PMID 30190310, 32296183]